Neuroactive ligand-receptor interaction - Equus przewalskii (Przewalski's horse)
KEGG pathway epz04080
Organism: Equus przewalskii (Przewalski's horse) (Eukaryotes > Animals > Mammals > Perissodactyla)
Derived from the reference map by orthology, which does not show that the pathway is active here.
Class: Environmental Information Processing > Signaling molecules and interaction

Interactions and regulation (reference wiring, genes placed by orthology)
Acetylcholine activates CHRM1 group (CHRM1, CHRM2, CHRM3, CHRM4, CHRM5).
L-Adrenaline/L-Noradrenaline activates ADRA1A group (ADRA1A, ADRA1B, ADRA1D, ADRA2A, ADRA2B, ADRB2, ADRB3).
Dopamine activates DRD1 group (DRD1, DRD2, DRD3, DRD5).
GHRL activates GHSR.
POMC activates MC2R group (MC2R, MC3R, MC4R, MC5R).
PRSS2 group (PRSS2, F2, PLG, CTSG, GZMA, 103564090 [PRSS1_2_3], 103564091 [PRSS1_2_3], 103542227 [PRSS1_2_3]) activates F2R group (F2R, F2RL1, F2RL2, F2RL3, PARD3).
UTS2/UTS2B activates UTS2R.
Anandamide/2-Arachidonoylglycerol activates CNR1/CNR2.
2-Acetyl-1-alkyl-sn-glycero-3-phosphocholine activates PTAFR.
ADM group (ADM, ADM2, IAPP, 103557933 [CALC], 103557935 [CALC], 103565273 [CALC]) activates CALCR/CALCRL.
CRH/UCN/UCN3 activates CRHR1/CRHR2.
Calcitonin activates CALCR/CALCRL.
LYPD6 group (LYPD6, LYPD6B, LYNX1, PATE3, PATE1, PATE2) activates CHRNA1 group (CHRNA1, CHRNA2, CHRNA3, CHRNA4, CHRNA5, CHRNA6, CHRNA9, CHRNA10, CHRNB1, CHRNB2, CHRNB3, CHRNB4, CHRND, CHRNE, CHRNG, 103562081 [CHRNA7]).
N-Acetylaspartylglutamate activates GRIN1 group (GRIN1, GRIN2A, GRIN2B, GRIN2C, GRIN2D, GRIN3A).
4-Aminobutanoate activates GABRA6 group (GABRA6, GABRA4, GABRA1, GABRA2, GABRA5, GABRB2, GABRB1, GABRB3, GABRD, GABRE, GABRG2, GABRG1, GABRP, GABRR3, GABRR1, GABRR2, GABRQ).
Acetylcholine activates CHRNA1 group.
Serotonin activates HTR1E group (HTR1E, HTR1D, HTR1A, HTR1F, HTR1B, HTR2A, HTR2B, HTR2C, HTR4, HTR5A, HTR6, HTR7, 103543660 [HTR5]).
Histamine activates HRH1 group (HRH1, HRH2, HRH3, HRH4).
Tyramine/Tryptamine/Octopamine activates TAAR1 group (TAAR1, TAAR9, 103557086 [TAAR], 103557087 [TAAR], 103557088 [TAAR], 103557089 [TAAR], 103541593 [TAAR], 103541596 [TAAR], 103541598 [TAAR], 103541599 [TAAR], 103540895 [TAAR]).
MLN activates MLNR.
NMU/NMS activates NMUR1/NMUR2.
NPFF/NPVF activates NPFFR1/NPFFR2.
PMCH activates MCHR1/MCHR2.
GNRH2 activates GNRHR/103556230 [GNRHR].
TRH activates TRHR/103541835 [TRHR].
GIP activates GIPR.
GCG activates GCGR.
GCG activates GLP1R/GLP2R.
ATP/UTP/ADP activates P2RX1 group (P2RX1, P2RX2, P2RX3, P2RX4, P2RX5, P2RX7, P2RX6, 103563642 [P2RX6], 103541503 [P2RX6], 103543433 [P2RX6]).
L-Glutamate activates GRIA1 group (GRIA1, GRIA2, GRIA3, GRIA4, GRIK1, GRIK2, GRIK3, GRIK4, GRIK5, GRID1, GRIN1, GRIN2A, GRIN2B, GRIN2C, GRIN2D, GRIN3A).
L-Aspartate activates GRIA1 group.
L-Cysteate activates GRIA1 group.
L-Homocysteic acid activates GRIA1 group.
APELA activates APLNR.
AGT activates AGTR1/AGTR2.
NPY/PYY/PPY activates NPY1R group (NPY1R, NPY2R, NPY4R, NPY5R, GPR83, 103546916 [NPY6R]).
NPW activates NPBWR1/NPBWR2.
FSHB/CGA activates FSHR.
LHB/CGA activates LHCGR.
TSHB/CGA activates TSHR.
GPHB5 activates TSHR.
Melatonin activates MTNR1A/MTNR1B/GPR50.
1-Acyl-sn-glycerol 3-phosphate activates LPAR4 group (LPAR4, LPAR1, LPAR2, LPAR3).
GHRH activates GHRHR.
PTH/PTH2 activates PTH1R/PTH2R.
ADCYAP1 activates ADCYAP1R1.
Glycine activates GLRA1 group (GLRA1, GLRA2, GLRA3, GLRB).
beta-Alanine activates GLRA1 group.
Taurine activates GLRA1 group.
N-Arachidonyldopamine activates TRPV1.
NMB/GRP activates NMBR/GRPR/BRS3.
KNG1 activates BDKRB1/BDKRB2.
C3 activates C3AR1.
Bombesin activates NMBR/GRPR/BRS3.
NTS activates NTSR1/NTSR2.
POMC group (POMC, PENK, PDYN, PNOC) activates OPRD1 group (OPRD1, OPRK1, OPRM1, OPRL1).
QRFP activates QRFPR.
Morphine activates OPRD1 group.
Endomorphin-1/Endomorphin-2 activates OPRD1 group.
Prostaglandin D2 activates PTGDR.
Prostaglandin E2 activates PTGER2/PTGER3/PTGER4.
Sphingosine 1-phosphate/Sphinganine 1-phosphate activates S1PR1 group (S1PR1, S1PR3, S1PR2, S1PR4, S1PR5).
Leukotriene B4 activates LTB4R.
SCT activates SCTR.
VIP activates VIPR1/VIPR2.
N-Oleoyldopamine activates TRPV1.
Anandamide activates TRPV1.
Porphyrin activates TSPO/TSPO2.
Palmitoylethanolamide activates TRPV1.
C5 activates C5AR1.
CCK activates CCKAR/CCKBR.
Lipoxin A4 activates 103554199 [FPRL]/103554200 [FPRL]/103554201 [FPRL].
SST/CORT activates SSTR1 group (SSTR1, SSTR2, SSTR3, SSTR4, SSTR5).
HCRT activates HCRTR1/HCRTR2.
Prostaglandin F2alpha activates PTGFR.
Prostaglandin I2 activates PTGIR.
Thromboxane A2 activates TBXA2R.
AGT activates MAS1.
RLN1 group (RLN1, RLN3, INSL3, INSL5) activates RXFP1 group (RXFP1, RXFP2, RXFP3, RXFP4).
L-Glutamate/L-Aspartate/L-Cysteate activates GRM1 group (GRM1, GRM2, GRM3, GRM5, GRM6, GRM7, GRM8).
Cortisol activates NR3C1.
EDN1/EDN2/EDN3 activates EDNRA/EDNRB.
GAL/GALP activates GALR1/GALR2.
SPX activates GALR1/GALR2.
TAC1/TAC4 activates TACR1.
TAC1 activates TACR2.
TAC3 activates TACR3.
Adenosine activates ADORA1 group (ADORA1, ADORA2A, ADORA2B, ADORA3).
ATP/UTP/ADP activates P2RY2 group (P2RY2, P2RY1, P2RY4, P2RY6, LPAR6, P2RY10, LPAR4, GPR35, P2RY14, P2RY13, 103541437 [P2RY10], 103558072 [P2RY11]).
Leukotriene C4/Leukotriene D4/Leukotriene E4 activates CYSLTR1/CYSLTR2.
4-Aminobutanoate activates GABBR2/GABBR1/GPR156.

Genes
CHRM1 (103558955): cholinergic receptor muscarinic 1 [K04129]
CHRM2 (103561369): cholinergic receptor muscarinic 2 [K04130]
CHRM3 (103551192): cholinergic receptor muscarinic 3 [K04131]
CHRM4 (103566518): cholinergic receptor muscarinic 4 [K04132]
CHRM5 (103548530): cholinergic receptor muscarinic 5 [K04133]
ADRA1A (103561082): adrenoceptor alpha 1A [K04135]
ADRA1B (103553004): adrenoceptor alpha 1B [K04136]
ADRA1D (103550747): adrenoceptor alpha 1D [K04137]
ADRA2A (103564806): adrenoceptor alpha 2A [K04138]
ADRA2B (103564055): adrenoceptor alpha 2B [K04139]
ADRB2 (103552981): adrenoceptor beta 2 [K04142]
ADRB3 (103567291): adrenoceptor beta 3 [K04143]
DRD1 (103565152): dopamine receptor D1 [K04144]
DRD2 (103567933): dopamine receptor D2 [K04145]
DRD3 (103552929): dopamine receptor D3 [K04146]
DRD5 (103567070): dopamine receptor D5 [K05840]
HRH1 (103552727): histamine receptor H1 [K04149]
HRH2 (103540996): histamine receptor H2 [K04150]
HRH3 (103550975): histamine receptor H3 [K04151]
HRH4 (103550022): histamine receptor H4 [K04152]
HTR1E (103547762): 5-hydroxytryptamine receptor 1E [K04153]
HTR1D (103551292): 5-hydroxytryptamine receptor 1D [K04153]
HTR1A (103543855): 5-hydroxytryptamine receptor 1A [K04153]
HTR1F (103560690): 5-hydroxytryptamine receptor 1F [K04153]
HTR1B (103565240): 5-hydroxytryptamine receptor 1B [K04153]
HTR2A (103554064): 5-hydroxytryptamine receptor 2A [K04157]
HTR2B (103557503): 5-hydroxytryptamine receptor 2B [K04157]
HTR2C (103567740): 5-hydroxytryptamine receptor 2C [K04157]
HTR4 (103552982): 5-hydroxytryptamine receptor 4 [K04160]
103543660: 5-hydroxytryptamine receptor 5B-like [K04161]
HTR5A (103557067): 5-hydroxytryptamine receptor 5A [K04161]
HTR6 (103550316): 5-hydroxytryptamine receptor 6 [K04162]
HTR7 (103558949): 5-hydroxytryptamine receptor 7 [K04163]
103557086: trace amine-associated receptor 2 [K05051]
103557087: trace amine-associated receptor 3 [K05051]
103557088: trace amine-associated receptor 4 [K05051]
103557089: trace amine-associated receptor 5 [K05051]
TAAR1 (103557091): trace amine associated receptor 1 [K05051]
103541593: trace amine-associated receptor 8-like [K05051]
TAAR9 (103541594): trace amine associated receptor 9 [K05051]
103541596: trace amine-associated receptor 7a-like [K05051]
103541598: trace amine-associated receptor 6 [K05051]
103541599: trace amine-associated receptor 7a-like [K05051]
103540895: trace amine-associated receptor 5 [K05051]
AGT (103561130): angiotensinogen [K09821]
AGTR1 (103558752): angiotensin II receptor type 1 [K04166]
AGTR2 (103541940): angiotensin II receptor type 2 [K04167]
APELA (103566486): apelin receptor early endogenous ligand-like [K25355]
APLNR (103562640): apelin receptor [K04174]
NMB (103546223): neuromedin [K05223]
GRP (103553885): gastrin releasing peptide [K05224]
NMBR (103566185): neuromedin [K04168]
GRPR (103566957): gastrin releasing peptide receptor [K04169]
BRS3 (103544146): bombesin receptor subtype 3 [K04170]
KNG1 (103540309): kininogen 1 [K03898]
BDKRB1 (103541086): bradykinin receptor B1 [K03915]
BDKRB2 (103562579): bradykinin receptor B2 [K03916]
C3 (103540378): complement C3 [K03990]
C3AR1 (103556658): complement C3a receptor 1 [K04009]
C5 (103550423): complement C5 [K03994]
C5AR1 (103567448): complement C5a receptor 1 [K04010]
103554199: N-formyl peptide receptor 2-like [K04173]
103554200: N-formyl peptide receptor 2-like [K04173]
103554201: N-formyl peptide receptor 2-like [K04173]
CCK (103558406): cholecystokinin [K05226]
CCKAR (103546894): cholecystokinin [K04194]
CCKBR (103553525): cholecystokinin [K04195]
EDN1 (103552897): endothelin 1 [K16366]
EDN2 (103553551): endothelin 2 [K16367]
EDN3 (103554763): endothelin 3 [K05227]
EDNRA (103555691): endothelin receptor type [K04197]
EDNRB (103553487): endothelin receptor type [K04198]
GAL (103551277): galanin and GMAP prepropeptide [K05244]
GALP (103555556): galanin like peptide [K25482]
SPX (103554931): spexin hormone [K25694]
GALR1 (103563987): galanin receptor 1 [K04230]
GALR2 (103566059): galanin receptor 2 [K04231]
GHRL (103561465): ghrelin and obestatin prepropeptide [K05254]
GHSR (103546357): growth hormone secretagogue receptor [K04284]
POMC (103547816): proopiomelanocortin [K05228]
MC2R (103555005): melanocortin 2 receptor [K04200]
MC3R (103561018): melanocortin 3 receptor [K04201]
MC4R (103565805): melanocortin 4 receptor [K04202]
MC5R (103555004): melanocortin 5 receptor [K04203]
MLN (103564719): motilin [K05265]
MLNR (103561651): motilin receptor [K05266]
NMU (103561740): neuromedin U [K05249]
NMS (103541926): neuromedin S [K25690]
NMUR1 (103554841): neuromedin U receptor 1 [K05052]
NMUR2 (103559939): neuromedin U receptor 2 [K05053]
NPFF (103555741): neuropeptide FF-amide peptide precursor [K05247]
NPVF (103561975): neuropeptide VF precursor [K25692]
NPFFR1 (103541306): neuropeptide FF receptor 1 [K04240]
NPFFR2 (103540573): neuropeptide FF receptor 2 [K08375]
NPSR1 (103560932): neuropeptide S receptor 1 [K08376]
NPY (103549012): neuropeptide Y [K05232]
PYY (103551194): peptide YY [K05233]
PPY (103551193): pancreatic polypeptide [K05234]
NPY1R (103565780): neuropeptide Y receptor Y1 [K04204]
NPY2R (103566703): neuropeptide Y receptor Y2 [K04205]
NPY4R (103550399): neuropeptide Y receptor Y4 [K04206]
NPY5R (103565646): neuropeptide Y receptor Y5 [K04207]
103546916: neuropeptide Y receptor type 6-like [K04208]
GPR83 (103546871): G protein-coupled receptor 83 [K04210]
NPW (103540180): neuropeptide W [K23141]
NPBWR1 (103562022): neuropeptides [K05268]
NPBWR2 (103558329): neuropeptides [K08377]
NTS (103558209): neurotensin [K05235]
NTSR1 (103556876): neurotensin receptor 1 [K04211]
NTSR2 (103558443): neurotensin receptor 2 [K04212]
PENK (103561804): proenkephalin [K18832]
PDYN (103559768): prodynorphin [K15840]
PNOC (103566480): prepronociceptin [K25696]
OPRD1 (103550938): opioid receptor delta 1 [K04213]
OPRK1 (103542320): opioid receptor kappa 1 [K04214]
OPRM1 (103556818): opioid receptor mu 1 [K04215]
OPRL1 (103558331): opioid related nociceptin receptor 1 [K04216]
QRFP (103562774): pyroglutamylated RFamide peptide [K25693]
QRFPR (103546303): pyroglutamylated RFamide peptide receptor [K08378]
HCRT (103550366): hypocretin neuropeptide precursor [K05246]
HCRTR1 (103563265): hypocretin receptor 1 [K04238]
HCRTR2 (103567422): hypocretin receptor 2 [K04239]
OXTR (103559121): oxytocin receptor [K04229]
SST (103557268): somatostatin [K05237]
CORT (103552250): cortistatin [K05238]
SSTR1 (103551694): somatostatin receptor 1 [K04217]
SSTR2 (103547403): somatostatin receptor 2 [K04218]
SSTR3 (103564460): somatostatin receptor 3 [K04219]
SSTR4 (103565359): somatostatin receptor 4 [K04220]
SSTR5 (103540984): somatostatin receptor 5 [K04221]
TAC1 (103555344): tachykinin precursor 1 [K05239]
TAC4 (103551057): tachykinin 4 (hemokinin) [K05241]
TACR1 (103557197): tachykinin receptor 1 [K04222]
TACR2 (103549389): tachykinin receptor 2 [K04223]
TAC3 (103564683): tachykinin 3 [K05240]
TACR3 (103560058): tachykinin receptor 3 [K04224]
UTS2 (103549577): urotensin 2 [K05248]
UTS2B (103564837): urotensin 2B [K24267]
UTS2R (103544882): urotensin 2 receptor [K04241]
AVPR1A (103552372): arginine vasopressin receptor 1A [K04226]
AVPR1B (103553836): arginine vasopressin receptor 1B [K04227]
F2 (103566907): coagulation factor II, thrombin [K01313; EC 3.4.21.5]
CTSG (103561062): cathepsin G [K01319; EC 3.4.21.20]
GZMA (103559058): granzyme [K01352; EC 3.4.21.78]
PLG (103556183): plasminogen [K01315; EC 3.4.21.7]
PRSS2 (103563206): protease, serine 2 [K01312; EC 3.4.21.4]
103564090: trypsin-like [K01312; EC 3.4.21.4]
103564091: trypsin-like [K01312; EC 3.4.21.4]
103542227: cationic trypsin-3-like [K01312; EC 3.4.21.4]
F2R (103540011): coagulation factor II thrombin receptor [K03914]
F2RL1 (103540012): F2R like trypsin receptor 1 [K04234]
F2RL2 (103565400): coagulation factor II thrombin receptor like 2 [K04235]
F2RL3 (103543162): F2R like thrombin/trypsin receptor 3 [K04236]
PARD3 (103555589): par-3 family cell polarity regulator [K04237]
PRLHR (103554466): prolactin releasing hormone receptor [K04314]
PMCH (103549358): pro-melanin concentrating hormone [K05229]
MCHR1 (103550736): melanin concentrating hormone receptor 1 [K04320]
MCHR2 (103548708): melanin concentrating hormone receptor 2 [K05054]
FSHB (103540947): follicle stimulating hormone beta subunit [K05250]
FSHB (103540948): follitropin subunit beta-like [K05250]
CGA (103547763): glycoprotein hormones, alpha polypeptide [K08522]
FSHR (103555422): follicle stimulating hormone receptor [K04247]
LHB (103553307): luteinizing hormone beta polypeptide [K08521]
LHCGR (103556909): luteinizing hormone/choriogonadotropin receptor [K04248]
TSHB (103547739): thyroid stimulating hormone beta [K05251]
GPHB5 (103552436): glycoprotein hormone beta 5 [K25484]
TSHR (103561891): thyroid stimulating hormone receptor [K04249]
PTGDR (103564709): prostaglandin D2 receptor [K04332]
PTGER2 (103564708): prostaglandin E receptor 2 [K04259]
PTGER3 (103548994): prostaglandin E receptor 3 [K04260]
PTGER4 (103555147): prostaglandin E receptor 4 [K04261]
PTGFR (103567001): prostaglandin F receptor [K04262]
PTGIR (103542501): prostaglandin I2 (prostacyclin) receptor (IP) [K04263]
TBXA2R (103544870): thromboxane A2 receptor [K04264]
ADORA1 (103555122): adenosine A1 receptor [K04265]
ADORA2A (103561852): adenosine A2a receptor [K04266]
ADORA2B (103560476): adenosine A2b receptor [K04267]
ADORA3 (103547801): adenosine A3 receptor [K04268]
P2RY2 (103561084): purinergic receptor P2Y2 [K04269]
P2RY1 (103551781): purinergic receptor P2Y1 [K04270]
P2RY4 (103540667): pyrimidinergic receptor P2Y4 [K04271]
P2RY6 (103561085): pyrimidinergic receptor P2Y6 [K04272]
LPAR6 (103549434): lysophosphatidic acid receptor 6 [K04273]
103541437: putative P2Y purinoceptor 10 [K04274]
P2RY10 (103556077): purinergic receptor P2Y10 [K04274]
P2RY14 (103551518): purinergic receptor P2Y14 [K04299]
103558072: suppressor of SWI4 1 homolog [K08387]
P2RY13 (103551496): purinergic receptor P2Y13 [K08388]
GPR35 (103560436): G protein-coupled receptor 35 [K04276]
CNR1 (103549524): cannabinoid receptor 1 [K04277]
CNR2 (103540705): cannabinoid receptor 2 [K04278]
PTAFR (103562632): platelet activating factor receptor [K04279]
GNRH2 (103555821): gonadotropin releasing hormone 2 [K05252]
GNRHR (103552793): gonadotropin releasing hormone receptor [K04280]
103556230: gonadotropin-releasing hormone II receptor-like [K04280]
TRH (103551381): thyrotropin releasing hormone [K05253]
TRHR (103550451): thyrotropin releasing hormone receptor [K04282]
103541835: thyrotropin-releasing hormone receptor-like [K04282]
MTNR1A (103549958): melatonin receptor 1A [K04285]
MTNR1B (103548037): melatonin receptor 1B [K04286]
GPR50 (103542746): G protein-coupled receptor 50 [K04287]
LPAR1 (103546686): lysophosphatidic acid receptor 1 [K04289]
LPAR2 (103561322): lysophosphatidic acid receptor 2 [K04291]
LPAR3 (103562992): lysophosphatidic acid receptor 3 [K04294]
LPAR4 (103561874): lysophosphatidic acid receptor 4 [K04275]
S1PR1 (103550053): sphingosine-1-phosphate receptor 1 [K04288]
S1PR2 (103558068): sphingosine-1-phosphate receptor 2 [K04292]
S1PR3 (103552517): sphingosine-1-phosphate receptor 3 [K04290]
S1PR4 (103544078): sphingosine-1-phosphate receptor 4 [K04293]
S1PR5 (103562417): sphingosine-1-phosphate receptor 5 [K04295]
LTB4R (103561046): leukotriene B4 receptor [K04296]
MAS1 (103558449): MAS1 proto-oncogene, G protein-coupled receptor [K04303]
RLN1 (103554266): relaxin 1 [K21998]
RLN3 (103565956): relaxin 3 [K22000]
INSL3 (103542313): insulin like 3 [K21999]
INSL5 (103541653): insulin like 5 [K22001]
RXFP1 (103552583): relaxin/insulin like family peptide receptor 1 [K04306]
RXFP2 (103549393): relaxin/insulin like family peptide receptor 2 [K04307]
RXFP3 (103545123): relaxin/insulin like family peptide receptor 3 [K08397]
RXFP4 (103548816): relaxin/insulin like family peptide receptor 4 [K08398]
CYSLTR1 (103540737): cysteinyl leukotriene receptor 1 [K04322]
CYSLTR2 (103559564): cysteinyl leukotriene receptor 2 [K04323]
103557933: calcitonin gene-related peptide 1 [K12332]
103557935: calcitonin gene-related peptide 1-like [K12332]
103565273: calcitonin gene-related peptide 2 [K12332]
ADM (103559917): adrenomedullin [K12333]
ADM2 (103564759): adrenomedullin 2 [K25343]
IAPP (103560770): islet amyloid polypeptide [K08039]
CALCR (103554863): calcitonin receptor [K04576]
CALCRL (103549924): calcitonin receptor like receptor [K04577]
CRH (103552470): corticotropin releasing hormone [K05256]
UCN (103546434): urocortin [K23142]
UCN3 (103548882): urocortin 3 [K05257]
CRHR1 (103552912): corticotropin releasing hormone receptor 1 [K04578]
CRHR2 (103541706): corticotropin-releasing factor receptor 2-like [K04579]
GIP (103559312): gastric inhibitory polypeptide [K05258]
GIPR (103542519): gastric inhibitory polypeptide receptor [K04580]
GCG (103554419): glucagon [K05259]
GCGR (103551117): glucagon receptor [K04583]
GLP1R (103549596): glucagon like peptide 1 receptor [K04581]
GLP2R (103556586): glucagon like peptide 2 receptor [K04582]
GHRH (103560908): growth hormone releasing hormone [K05260]
GHRHR (103559363): growth hormone releasing hormone receptor [K04584]
PTH (103552001): parathyroid hormone [K05261]
PTH2 (103553288): parathyroid hormone 2 [K23143]
PTH1R (103551036): parathyroid hormone 1 receptor [K04585]
PTH2R (103561039): parathyroid hormone 2 receptor [K04586]
ADCYAP1 (103563075): adenylate cyclase activating polypeptide 1 [K05262]
ADCYAP1R1 (103559362): ADCYAP receptor type I [K04587]
SCT (103542823): secretin [K05263]
SCTR (103541050): secretin receptor [K04588]
VIP (103547555): vasoactive intestinal peptide [K05264]
VIPR1 (103559268): vasoactive intestinal peptide receptor 1 [K04589]
VIPR2 (103565080): vasoactive intestinal peptide receptor 2 [K04590]
GRM1 (103564725): glutamate metabotropic receptor 1 [K04603]
GRM2 (103566922): glutamate metabotropic receptor 2 [K04605]
GRM3 (103562299): glutamate metabotropic receptor 3 [K04606]
GRM5 (103547854): glutamate metabotropic receptor 5 [K04604]
GRM6 (103540009): glutamate metabotropic receptor 6 [K04608]
GRM7 (103549493): glutamate metabotropic receptor 7 [K04609]
GRM8 (103546392): glutamate metabotropic receptor 8 [K04610]
GABBR2 (103550239): gamma-aminobutyric acid type [K04615]
GABBR1 (103566021): gamma-aminobutyric acid type [K04615]
GPR156 (103547425): G protein-coupled receptor 156 [K04617]
GRIN1 (103563588): glutamate ionotropic receptor NMDA type subunit 1 [K05208]
GRIN2A (103555146): glutamate ionotropic receptor NMDA type subunit 2A [K05209]
GRIN2B (103549904): glutamate ionotropic receptor NMDA type subunit 2B [K05210]
GRIN2C (103546604): glutamate ionotropic receptor NMDA type subunit 2C [K05211]
GRIN2D (103541380): glutamate ionotropic receptor NMDA type subunit 2D [K05212]
GRIN3A (103552461): glutamate ionotropic receptor NMDA type subunit 3A [K05213]
GABRA6 (103549065): gamma-aminobutyric acid type [K05175]
GABRA4 (103551833): gamma-aminobutyric acid type [K05175]
GABRA1 (103557019): gamma-aminobutyric acid type [K05175]
GABRA2 (103558116): gamma-aminobutyric acid type [K05175]
GABRA5 (103564242): gamma-aminobutyric acid type [K05175]
GABRB2 (103549066): gamma-aminobutyric acid type [K05181]
GABRB1 (103551832): gamma-aminobutyric acid type [K05181]
GABRB3 (103563988): gamma-aminobutyric acid type [K05181]
GABRD (103539982): gamma-aminobutyric acid type [K05184]
GABRE (103543435): gamma-aminobutyric acid type [K05185]
GABRG2 (103557021): gamma-aminobutyric acid type [K05186]
GABRG1 (103558118): gamma-aminobutyric acid type [K05186]
GABRP (103563258): gamma-aminobutyric acid type [K05189]
GABRR3 (103543831): gamma-aminobutyric acid receptor subunit rho-3-like [K05190]
GABRR1 (103567574): gamma-aminobutyric acid type [K05190]
GABRR2 (103567575): gamma-aminobutyric acid type [K05190]
GABRQ (103563105): gamma-aminobutyric acid type [K05192]
LYPD6 (103558670): LY6/PLAUR domain containing 6 [K25367]
LYPD6B (103558699): LY6/PLAUR domain containing 6B [K25368]
LYNX1 (103545603): Ly6/neurotoxin 1 [K25369]
PATE3 (103559746): prostate and testis expressed 3 [K25370]
PATE1 (103559747): prostate and testis expressed 1 [K25370]
PATE2 (103559748): prostate and testis expressed 2 [K25370]
CHRNA1 (103556265): cholinergic receptor nicotinic alpha 1 subunit [K04803]
CHRNA2 (103550425): cholinergic receptor nicotinic alpha 2 subunit [K04804]
CHRNA3 (103560066): cholinergic receptor nicotinic alpha 3 subunit [K04805]
CHRNA4 (103562120): cholinergic receptor nicotinic alpha 4 subunit [K04806]
CHRNA5 (103560064): cholinergic receptor nicotinic alpha 5 subunit [K04807]
CHRNA6 (103540503): cholinergic receptor nicotinic alpha 6 subunit [K04808]
103562081: neuronal acetylcholine receptor subunit alpha-7 [K04809]
CHRNA9 (103553459): cholinergic receptor nicotinic alpha 9 subunit [K04810]
CHRNA10 (103558528): cholinergic receptor nicotinic alpha 10 subunit [K04811]
CHRNB1 (103557719): cholinergic receptor nicotinic beta 1 subunit [K04812]
CHRNB2 (103555419): cholinergic receptor nicotinic beta 2 subunit [K04813]
CHRNB3 (103540502): cholinergic receptor nicotinic beta 3 subunit [K04814]
CHRNB4 (103560063): cholinergic receptor nicotinic beta 4 subunit [K04815]
CHRND (103565939): cholinergic receptor nicotinic delta subunit [K04816]
CHRNE (103560676): cholinergic receptor nicotinic epsilon subunit [K04817]
CHRNG (103565938): cholinergic receptor nicotinic gamma subunit [K04818]
P2RX1 (103558306): purinergic receptor P2X 1 [K05215]
P2RX2 (103561639): purinergic receptor P2X 2 [K05216]
P2RX3 (103562637): purinergic receptor P2X 3 [K05217]
P2RX4 (103541695): purinergic receptor P2X 4 [K05218]
P2RX5 (103562926): purinergic receptor P2X 5 [K05219]
P2RX7 (103541440): purinergic receptor P2X 7 [K05220]
103563642: P2X purinoceptor 6-like [K05221]
103541503: uncharacterized LOC103541503 [K05221]
P2RX6 (103542914): P2X purinoceptor 6-like [K05221]
103543433: uncharacterized LOC103543433 [K05221]
GRIA1 (103549680): glutamate ionotropic receptor AMPA type subunit 1 [K05197]
GRIA2 (103547313): glutamate ionotropic receptor AMPA type subunit 2 [K05198]
GRIA3 (103557390): glutamate ionotropic receptor AMPA type subunit 3 [K05199]
GRIA4 (103540802): glutamate ionotropic receptor AMPA type subunit 4 [K05200]
GRIK1 (103552512): glutamate ionotropic receptor kainate type subunit 1 [K05201]
GRIK2 (103552725): glutamate receptor ionotropic [K05202]
GRIK3 (103549282): glutamate ionotropic receptor kainate type subunit 3 [K05203]
GRIK4 (103546843): glutamate ionotropic receptor kainate type subunit 4 [K05204]
GRIK5 (103558812): glutamate ionotropic receptor kainate type subunit 5 [K05205]
GRID1 (103551846): glutamate ionotropic receptor delta type subunit 1 [K05206]
GLRA1 (103553362): glycine receptor alpha 1 [K05193]
GLRA2 (103564271): glycine receptor alpha 2 [K05194]
GLRA3 (103561713): glycine receptor alpha 3 [K05195]
GLRB (103547317): glycine receptor beta [K05196]
TRPV1 (103562928): transient receptor potential cation channel subfamily V member 1 [K05222]
TSPO (103564658): translocator protein [K05770]
TSPO2 (103555503): translocator protein 2 [K05770, K28974]
NR3C1 (103551173): nuclear receptor subfamily 3 group [K05771]
